LPS core biosynthesis in Bartonella ancashensis

Class: Bacterial outer membrane biogenesis. Proteins placed by automatic annotation (unreviewed entries).

Member: lipid IVA 3-deoxy-D-manno-octulosonic acid transferase (EC 2.4.99.12). Genes: PU02_0655 (A0A0M4LGC6)
  lipid IVA (E. coli) + CMP-3-deoxy-beta-D-manno-octulosonate = alpha-Kdo-(2->6)-lipid IVA (E. coli) + CMP + H(+) [RHEA:28066]
